# 29676.t000058 targets (part 2 of 4)

Organism: Ricinus communis
Source: PlantRegMap
Method: promoter scan with the factor's binding motif, no further support

Genes with the motif in their promoter, continued:
30131.t000237, 29762.t000011, 29900.t000014, 30131.t000025, 29842.t000144, 29005.t000009, 29648.t000056, 27504.t000024, 27715.t000003, 30128.t000416, 30147.t000556, 29680.t000008, 29612.t000006, 29729.t000056, 29813.t000097, 30018.t000002, 28011.t000004, 29814.t000006, 29756.t000015, 29864.t000078, 29863.t000071, 29592.t000002, 30063.t000029, 29526.t000001, 30174.t000159,
30174.t000117, 28324.t000016, 55768.t000004, 57903.t000001, 30024.t000015, 29848.t000099, 30138.t000131, 30138.t000233, 29983.t000018, 29648.t000073, 30039.t000005, 29932.t000014, 29597.t000016, 30190.t000201, 27798.t000034, 29851.t000112, 29927.t000011, 30076.t000052, 30170.t000172, 29609.t000037, 30075.t000028, 28152.t000009, 30009.t000020, 29852.t000051, 29631.t000059,
29738.t000056, 29889.t000179, 30078.t000128, 29794.t000060, 29648.t000058, 29916.t000018, 30169.t000058, 29653.t000010, 29912.t000283, 29794.t000011, 29929.t000260, 56617.t000001, 55678.t000001, 27647.t000006, 27446.t000011, 30138.t000144, 29929.t000060, 30003.t000023, 30147.t000431, 30226.t000053, 29634.t000011, 29889.t000114, 30131.t000063, 30190.t000353, 30000.t000014,
30170.t000778, 29841.t000156, 30170.t000538, 28094.t000001, 28694.t000023, 29626.t000002, 29682.t000014, 29729.t000084, 29773.t000009, 30032.t000026, 30148.t000009, 29908.t000180, 29842.t000041, 30138.t000252, 29841.t000061, 29751.t000013, 30073.t000011, 30146.t000182, 29840.t000027, 29682.t000023, 30190.t000104, 30155.t000022, 29686.t000014, 29912.t000307, 29900.t000061,
30138.t000014, 30128.t000266, 30170.t000281, 29970.t000011, 29729.t000071, 30025.t000011, 29736.t000009, 30146.t000129, 28748.t000004, 29628.t000003, 29981.t000010, 29768.t000004, 29676.t000085, 29585.t000039, 29841.t000138, 28644.t000038, 29847.t000010, 29993.t000024, 51845.t000001, 29827.t000098, 30003.t000008, 29908.t000096, 29903.t000002, 30131.t000262, 30169.t000305,
30147.t000746, 29634.t000068, 30074.t000035, 30020.t000007, 29908.t000186, 30005.t000039, 27749.t000010, 30170.t000501, 27953.t000002, 30152.t000002, 29700.t000027, 30179.t000003, 29693.t000066, 29764.t000023, 29693.t000122, 29680.t000024, 28469.t000001, 29661.t000009, 29168.t000025, 29866.t000019, 30072.t000037, 28582.t000019, 29910.t000008, 30131.t000248, 29904.t000117,
29827.t000054, 30009.t000015, 28455.t000016, 29222.t000002, 29912.t000148, 29692.t000020, 29912.t000068, 29700.t000004, 30170.t000124, 29794.t000101, 39462.t000001, 29969.t000001, 28498.t000003, 30128.t000145, 29912.t000076, 30170.t000450, 29520.t000001, 29636.t000035, 27553.t000009, 30100.t000006, 28035.t000002, 29589.t000021, 30138.t000218, 29726.t000186, 30169.t000086,
29337.t000012, 29739.t000210, 29907.t000026, 30005.t000024, 29592.t000007, 29990.t000001, 29910.t000043, 28353.t000002, 29827.t000020, 30131.t000041, 29666.t000062, 29661.t000025, 29907.t000040, 29751.t000088, 30131.t000143, 30138.t000202, 28094.t000010, 29769.t000014, 29662.t000007, 27810.t000010, 30147.t000716, 30190.t000525, 30190.t000449, 29908.t000320, 29912.t000084,
28929.t000001, 30128.t000036, 30146.t000075, 29848.t000124, 29751.t000037, 29333.t000048, 30180.t000037, 28966.t000003, 29939.t000025, 28455.t000007, 30146.t000004, 29827.t000029, 27622.t000001, 29745.t000012, 30128.t000146, 30114.t000005, 29687.t000013, 29933.t000037, 29814.t000027, 29601.t000023, 28458.t000003, 29684.t000007, 29765.t000038, 30189.t000032, 29908.t000157,
30073.t000009, 30076.t000119, 29801.t000128, 29737.t000003, 29639.t000007, 28200.t000005, 29863.t000064, 59297.t000001, 27568.t000013, 29666.t000025, 29736.t000052, 29428.t000012, 29916.t000030, 30147.t000063, 29842.t000134, 30131.t000137, 29615.t000012, 29801.t000080, 32755.t000001, 30051.t000009, 30204.t000040, 29724.t000009, 30147.t000537, 29929.t000283, 29846.t000003,
29669.t000048, 29844.t000105, 29854.t000001, 29822.t000136, 29706.t000024, 30147.t000248, 30169.t000097, 27967.t000002, 29846.t000002, 29568.t000015, 29703.t000007, 29912.t000161, 28838.t000008, 29635.t000012, 29597.t000018, 27905.t000001, 29010.t000009, 29822.t000158, 29681.t000001, 30174.t000409, 28076.t000013, 30116.t000021, 30147.t000277, 29910.t000035, 29767.t000007,
29462.t000015, 30158.t000008, 30170.t000315, 28308.t000002, 29654.t000013, 30099.t000012, 29813.t000078, 30146.t000032, 29736.t000085, 28460.t000002, 30041.t000012, 29780.t000005, 30147.t000700, 29830.t000050, 30152.t000029, 30147.t000500, 29713.t000008, 32188.t000002, 29684.t000018, 28016.t000004, 30076.t000123, 28842.t000039, 29703.t000089, 29968.t000002, 30190.t000450,
29619.t000001, 29738.t000005, 30074.t000080, 29666.t000059, 29647.t000063, 29846.t000008, 29168.t000010, 30174.t000373, 29842.t000207, 29841.t000002, 30174.t000396, 29652.t000001, 29693.t000099, 28859.t000014, 29681.t000039, 28320.t000034, 29848.t000102, 28619.t000002, 29991.t000017, 30152.t000020, 30076.t000077, 29738.t000043, 29601.t000022, 30169.t000323, 29703.t000042,
30131.t000324, 30128.t000281, 29848.t000117, 30115.t000022, 30075.t000047, 29691.t000006, 30189.t000031, 28359.t000001, 29841.t000139, 28320.t000061, 29819.t000003, 30186.t000004, 28962.t000008, 27637.t000012, 29842.t000117, 29929.t000111, 28582.t000013, 29827.t000028, 29968.t000013, 29876.t000007, 29844.t000165, 30169.t000025, 29822.t000095, 29801.t000085, 30131.t000027,
29168.t000023, 29682.t000011, 27894.t000015, 29346.t000005, 30204.t000054, 29656.t000001, 29825.t000005, 29680.t000092, 30152.t000004, 30063.t000031, 30198.t000004, 29964.t000004, 29842.t000155, 29917.t000072, 30106.t000005, 29948.t000003, 27742.t000011, 29841.t000144, 29736.t000092, 29794.t000147, 29912.t000270, 27471.t000020, 29983.t000193, 29686.t000011, 29733.t000020,
29827.t000144, 29728.t000007, 29333.t000044, 29766.t000001, 27961.t000002, 30128.t000257, 30061.t000007, 30114.t000018, 30027.t000047, 29907.t000024, 29732.t000009, 30131.t000088, 29889.t000186, 29600.t000031, 30131.t000156, 30189.t000026, 30190.t000231, 29738.t000052, 30170.t000384, 28462.t000005, 30146.t000179, 30170.t000483, 29656.t000028, 29776.t000004, 29912.t000311,
30147.t000263, 29908.t000120, 29629.t000040, 29634.t000007, 29970.t000055, 29912.t000309, 30003.t000020, 30170.t000203, 30079.t000002, 28166.t000038, 30170.t000468, 30195.t000001, 29842.t000168, 29736.t000006, 30204.t000034, 30170.t000053, 30128.t000162, 29381.t000002, 30171.t000012, 29814.t000010, 29701.t000020, 30225.t000024, 29938.t000036, 30110.t000015, 30154.t000011,
30131.t000363, 30128.t000027, 30174.t000125, 27860.t000002, 28934.t000001, 29648.t000007, 30131.t000450, 29673.t000040, 29950.t000041, 30226.t000006, 29693.t000134, 29583.t000007, 27945.t000002, 29889.t000045, 28655.t000001, 29757.t000032, 30131.t000435, 29842.t000069, 30129.t000007, 28152.t000039, 29929.t000173, 29799.t000028, 30147.t000152, 29933.t000024, 29682.t000007,
29647.t000035, 29634.t000081, 30190.t000058, 29706.t000047, 29739.t000156, 29883.t000032, 30128.t000106, 29917.t000045, 30136.t000032, 35859.t000001, 29872.t000023, 29726.t000046, 29839.t000005, 29684.t000013, 29866.t000001, 29842.t000027, 29912.t000025, 29883.t000010, 28717.t000003, 29851.t000073, 30001.t000001, 29648.t000099, 29895.t000009, 30148.t000092, 30138.t000180,
30039.t000006, 29700.t000015, 30099.t000045, 29806.t000003, 29693.t000063, 29804.t000038, 30169.t000172, 29877.t000005, 30192.t000004, 27401.t000004, 29933.t000064, 29206.t000001, 29840.t000025, 29830.t000076, 30204.t000098, 29747.t000039, 29825.t000020, 30146.t000074, 29660.t000037, 30170.t000020, 30140.t000004, 29842.t000013, 29639.t000006, 28008.t000002, 30114.t000015,
28077.t000003, 29683.t000004, 30169.t000120, 29929.t000246, 30138.t000134, 30069.t000002, 30131.t000309, 29844.t000148, 29933.t000054, 29869.t000055, 29982.t000001, 29806.t000012, 29872.t000028, 30098.t000032, 30147.t000499, 30068.t000123, 29092.t000009, 30169.t000012, 28219.t000002, 29908.t000298, 27985.t000012, 29806.t000045, 29844.t000175, 28543.t000018, 29815.t000017,
29002.t000005, 30152.t000024, 30170.t000651, 29092.t000013, 29842.t000051, 29912.t000075, 30131.t000096, 29647.t000102, 29610.t000006, 30174.t000534, 28219.t000004, 29589.t000065, 30146.t000063, 29716.t000002, 30169.t000188, 29609.t000027, 30147.t000130, 29629.t000023, 28456.t000002, 29801.t000086, 28152.t000051, 29631.t000063, 29726.t000032, 30170.t000061, 29844.t000006,
29661.t000013, 29728.t000039, 29983.t000174, 29647.t000100, 30147.t000651, 28052.t000001, 29818.t000016, 29910.t000013, 29912.t000088, 30055.t000077, 29739.t000097, 29709.t000029, 29753.t000013, 30024.t000043, 29660.t000018, 29830.t000061, 28197.t000001, 30174.t000171, 29983.t000075, 29661.t000019, 28431.t000003, 29816.t000029, 29848.t000199, 27471.t000013, 30183.t000027,
30174.t000038, 28320.t000068, 29584.t000009, 30128.t000013, 29842.t000053, 29929.t000107, 27798.t000035, 30147.t000068, 29838.t000011, 30180.t000020, 29797.t000018, 30131.t000360, 27451.t000009, 29686.t000032, 29950.t000068, 29852.t000039, 29589.t000049, 30143.t000017, 29577.t000022, 27894.t000037, 30054.t000039, 29912.t000130, 30190.t000456, 29797.t000010, 30066.t000024,
29825.t000015, 28498.t000007, 29991.t000020, 30170.t000681, 30054.t000020, 29666.t000010, 30046.t000002, 29908.t000036, 30170.t000801, 29842.t000073, 29991.t000012, 29838.t000018, 30075.t000014, 30184.t000018, 29904.t000047, 30128.t000486, 28525.t000007, 28694.t000022, 29964.t000007, 28320.t000003, 29822.t000185, 30041.t000008, 30174.t000131, 29929.t000236, 29676.t000087,
30174.t000030, 27934.t000005, 29863.t000066, 29631.t000051, 28842.t000054, 28694.t000032, 30156.t000003, 29794.t000096, 29904.t000002, 29826.t000035, 29883.t000020, 29912.t000044, 29912.t000102, 30071.t000020, 29939.t000018, 30068.t000136, 27524.t000012, 28589.t000001, 29983.t000023, 29762.t000024, 29634.t000069, 29620.t000011, 29799.t000024, 30147.t000347, 29758.t000021,
30190.t000528, 29726.t000103, 29801.t000168, 28124.t000008, 29900.t000038, 39948.t000003, 29994.t000022, 30174.t000124, 30174.t000025, 30090.t000004, 29648.t000069, 29279.t000004, 29729.t000006, 29848.t000234, 29973.t000009, 28350.t000002, 30076.t000055, 29826.t000019, 29747.t000028, 30190.t000280, 29641.t000009, 30169.t000297, 29908.t000253, 29950.t000004, 29709.t000004,
29805.t000082, 29841.t000122, 29092.t000019, 28629.t000023, 30170.t000346, 30147.t000520, 30156.t000062, 30128.t000077, 29615.t000015, 30128.t000243, 29681.t000030, 30076.t000173, 27704.t000009, 30169.t000152, 29693.t000036, 30170.t000026, 29986.t000007, 28176.t000002, 29652.t000008, 29804.t000004, 29736.t000040, 29844.t000017, 29409.t000013, 29625.t000028, 29904.t000136,
30147.t000784, 29822.t000055, 30169.t000363, 28883.t000017, 29929.t000274, 29851.t000036, 29693.t000012, 30221.t000018, 28515.t000004, 29738.t000025, 29970.t000052, 29924.t000001, 29908.t000097, 29475.t000003, 29581.t000001, 30115.t000057, 56774.t000002, 30128.t000303, 29601.t000014, 28966.t000018, 29805.t000079, 30131.t000357, 30131.t000310, 29843.t000001, 30170.t000789,
29726.t000154, 29633.t000027, 29991.t000021, 30075.t000003, 30169.t000096, 29600.t000009, 29989.t000022, 30150.t000024, 30005.t000030, 30068.t000133, 29842.t000192, 29992.t000026, 30100.t000001, 30205.t000047, 29681.t000012, 29581.t000005, 29742.t000047, 29737.t000014, 28102.t000006, 30170.t000354, 29660.t000013, 29822.t000124, 29842.t000019, 30152.t000030, 29670.t000008,
30147.t000548, 28176.t000001, 29751.t000016, 27401.t000006, 29661.t000053, 29825.t000019, 28014.t000007, 29737.t000020, 29908.t000199, 30190.t000334, 30131.t000080, 30190.t000002, 28179.t000011, 30098.t000013, 30128.t000457, 30111.t000019, 29910.t000024, 29642.t000015, 29158.t000002, 28802.t000005, 30078.t000011, 29970.t000038, 27953.t000004, 27985.t000021, 29835.t000013,
30146.t000148, 30000.t000002, 30170.t000238, 29726.t000011, 30136.t000007, 37004.t000001, 30131.t000017, 29794.t000113, 30171.t000005, 30174.t000289, 29991.t000029, 29673.t000015, 29333.t000015, 30170.t000380, 29904.t000052, 30090.t000012, 30138.t000063, 29780.t000078, 29633.t000011, 30131.t000101, 30099.t000047, 30076.t000004, 30128.t000506, 30190.t000296, 29917.t000053,
29838.t000033, 29992.t000006, 29780.t000083, 29647.t000027, 30066.t000031, 28966.t000017, 30005.t000064, 29709.t000040, 29703.t000052, 29647.t000089, 28842.t000040, 29742.t000031, 29647.t000042, 29889.t000176, 29904.t000008, 28093.t000008, 29739.t000198, 29820.t000023, 30142.t000024, 29841.t000047, 30147.t000019, 30076.t000106, 30148.t000022, 30076.t000221, 29703.t000013,
30147.t000668, 27964.t000006, 29647.t000088, 28152.t000026, 29908.t000027, 29673.t000014, 29956.t000004, 30178.t000038, 28694.t000004, 30020.t000012, 29585.t000003, 29044.t000005, 29848.t000133, 29801.t000039, 30147.t000437, 29912.t000194, 28462.t000003, 30076.t000057, 29822.t000170, 29877.t000016, 29736.t000036, 30073.t000086, 29643.t000019, 29693.t000023, 29929.t000209,
28909.t000003, 29820.t000012, 29991.t000006, 29601.t000018, 29631.t000055, 29736.t000074, 29616.t000001, 29863.t000051, 29790.t000040, 29727.t000001, 30114.t000006, 30147.t000430, 29666.t000030, 29736.t000108, 28198.t000001, 29693.t000079, 29900.t000071, 30169.t000215, 29692.t000012, 29631.t000031, 30221.t000047, 29844.t000072, 29841.t000004, 30174.t000536, 29650.t000011,
30131.t000115, 29822.t000187, 29805.t000071, 30131.t000296, 30005.t000025, 28166.t000051, 30170.t000218, 29904.t000026, 29747.t000017, 29742.t000003, 29848.t000082, 29842.t000184, 30032.t000002, 29983.t000197, 29628.t000040, 29671.t000008, 27894.t000021, 29706.t000051, 29908.t000274, 28842.t000019, 29757.t000035, 29739.t000197, 28883.t000031, 28226.t000052, 29682.t000031,
29638.t000004, 29848.t000113, 30077.t000002, 29844.t000045, 30204.t000051, 30115.t000078, 30004.t000016, 29844.t000146, 30147.t000162, 30086.t000010, 29929.t000147, 29848.t000170, 30131.t000068, 29844.t000120, 29634.t000033, 29739.t000137, 30115.t000009, 30190.t000071, 29680.t000021, 30136.t000017, 30128.t000126, 29948.t000024, 29719.t000004, 30170.t000403, 29739.t000190,
29912.t000221, 27940.t000010, 30170.t000411, 29671.t000002, 30169.t000283, 29625.t000037, 29092.t000025, 30130.t000008, 28708.t000001, 30063.t000034, 30174.t000004, 60299.t000001, 28153.t000015, 29648.t000093, 30190.t000084, 29673.t000013, 30147.t000340, 30221.t000037, 44011.t000002, 30074.t000055, 30225.t000019, 29908.t000144, 29917.t000083, 30026.t000038, 30170.t000285,
30148.t000019, 29822.t000043, 30169.t000255, 30169.t000082, 28281.t000018, 30170.t000589, 30148.t000056, 29983.t000202, 28011.t000003, 29596.t000002, 29794.t000134, 35500.t000001, 29825.t000017, 30129.t000021, 30099.t000043, 29765.t000019, 29726.t000063, 28966.t000001, 29908.t000146, 29757.t000008, 27749.t000015, 29801.t000112, 29757.t000049, 29700.t000017, 29005.t000004,
29848.t000103, 30169.t000358, 29629.t000029, 30146.t000084, 29794.t000017, 30054.t000003, 29676.t000013, 30170.t000173, 30174.t000245, 30147.t000421, 27482.t000008, 30066.t000032, 28460.t000004, 29801.t000093, 30170.t000639, 30138.t000034, 29648.t000097, 29863.t000028, 29757.t000024, 30172.t000007, 30128.t000175, 30146.t000162, 30174.t000235, 30162.t000012, 29869.t000051,
30147.t000403, 29633.t000005, 30190.t000088, 29776.t000011, 27504.t000027, 30010.t000025, 30076.t000112, 29883.t000070, 29742.t000048, 29693.t000053, 29992.t000003, 30169.t000233, 29869.t000041, 29820.t000046, 30190.t000170, 29820.t000035, 29577.t000007, 27965.t000001, 30204.t000019, 30162.t000011, 29827.t000148, 29904.t000027, 30190.t000544, 29680.t000041, 29889.t000117,
28498.t000002, 29702.t000002, 30131.t000077, 30146.t000059, 29794.t000166, 29827.t000124, 28455.t000008, 29736.t000041, 30128.t000182, 30147.t000032, 29842.t000145, 30147.t000487, 27543.t000006, 29851.t000046, 29792.t000017, 29588.t000029, 29773.t000011, 29851.t000117, 36953.t000001, 30026.t000079, 27613.t000036, 30169.t000280, 29889.t000028, 30169.t000270, 30190.t000019,
27810.t000033, 29745.t000022, 30076.t000013, 30146.t000168, 29620.t000003, 30190.t000080, 29609.t000035, 28281.t000007, 29933.t000049, 30190.t000085, 29816.t000019, 30055.t000001, 30174.t000398, 30225.t000002, 28180.t000006, 30174.t000394, 27955.t000002, 29846.t000005, 27894.t000017, 29764.t000012, 28507.t000006, 28617.t000011, 30147.t000100, 30128.t000174, 29002.t000002,
30169.t000004, 29626.t000007, 29804.t000012, 29042.t000001, 29904.t000110, 30074.t000009, 30147.t000207, 29908.t000250, 30128.t000421, 29933.t000070, 29827.t000130, 29912.t000312, 29839.t000002, 29872.t000018, 30174.t000202, 29638.t000026, 29586.t000011, 30106.t000035, 29916.t000029, 28525.t000005, 27894.t000009, 29739.t000006, 30147.t000053, 29757.t000020, 30005.t000014,
30089.t000023, 29568.t000007, 29648.t000048, 29635.t000023, 29706.t000050, 34041.t000001, 30058.t000004, 27516.t000002, 29405.t000009, 29885.t000006, 29738.t000006, 30152.t000046, 29629.t000024, 29409.t000012, 30063.t000011, 29598.t000021, 30147.t000503, 33703.t000001, 29841.t000125, 28192.t000001, 29983.t000127, 29780.t000079, 29983.t000173, 29929.t000109, 30174.t000532,
29586.t000030, 29908.t000017, 28140.t000005, 29794.t000153, 30063.t000040, 30169.t000124, 29736.t000012, 29844.t000153, 30075.t000059, 29843.t000008, 28546.t000003, 29847.t000002, 29848.t000236, 29939.t000023, 29820.t000028, 29780.t000065, 29814.t000016, 28708.t000008, 30169.t000254, 28331.t000001, 29588.t000034, 30089.t000005, 30186.t000026, 29908.t000226, 29692.t000005,
28748.t000006, 30076.t000262, 29666.t000036, 28007.t000007, 29969.t000011, 30078.t000007, 30204.t000068, 29848.t000012, 29942.t000009, 30147.t000695, 30072.t000021, 29844.t000130, 29044.t000009, 29736.t000053, 29709.t000053, 29848.t000228, 29726.t000002, 30143.t000031, 29617.t000004, 29693.t000050, 29660.t000012, 29814.t000012, 30226.t000009, 30063.t000027, 30190.t000587,
29624.t000002, 30068.t000019, 30099.t000105, 29662.t000019, 35458.t000001, 29945.t000005, 30024.t000029, 30170.t000045, 29200.t000004, 29729.t000030, 30174.t000045, 29813.t000073, 28333.t000019, 29983.t000182, 29687.t000035, 29729.t000102, 29588.t000007, 29805.t000018, 29588.t000008, 30076.t000130, 29814.t000014, 30055.t000026, 27383.t000005, 29333.t000070, 29765.t000031,
30146.t000100, 30086.t000013, 30169.t000206, 29647.t000066, 29739.t000199, 30170.t000237, 30005.t000018, 29841.t000099, 28601.t000001, 29889.t000100, 30100.t000002, 30138.t000164, 28779.t000001, 29801.t000031, 29670.t000004, 29822.t000108, 29983.t000128, 30147.t000316, 29333.t000035, 29344.t000005, 29827.t000096, 29613.t000002, 29929.t000077, 28226.t000032, 30169.t000013,
30169.t000118, 29600.t000025, 30169.t000054, 29729.t000112, 29794.t000116, 30174.t000519, 29957.t000008, 30147.t000467, 29631.t000043, 28092.t000004, 29904.t000111, 30063.t000007, 29815.t000014, 28650.t000008, 30170.t000432, 29733.t000022, 29915.t000004, 29333.t000004, 29827.t000104, 30076.t000240, 29889.t000158, 29788.t000020, 29776.t000023, 29917.t000011, 29724.t000047,
30111.t000023, 29801.t000126, 29826.t000001, 29790.t000002, 29630.t000002, 30066.t000022, 30221.t000006, 29908.t000104, 30000.t000015, 29842.t000181, 29929.t000254, 30190.t000045, 29807.t000011, 29929.t000018, 29815.t000029, 29724.t000045, 30190.t000417, 30174.t000113, 29828.t000005, 29826.t000009, 29970.t000005, 29794.t000075, 29917.t000061, 30174.t000437, 30170.t000276,
29736.t000004, 29805.t000020, 29848.t000070, 29212.t000010, 29661.t000030, 29917.t000024, 28597.t000009, 28842.t000010, 29709.t000005, 30131.t000160, 29968.t000032, 30170.t000642, 27732.t000017, 30128.t000320, 28223.t000001, 29634.t000082, 30073.t000107, 30170.t000561, 30190.t000148, 29970.t000032, 29822.t000186, 30174.t000079, 30042.t000017, 29844.t000008, 30146.t000149,
29666.t000070, 30147.t000392, 30185.t000022, 29929.t000251, 29739.t000012, 29585.t000010, 29822.t000189, 29910.t000002, 30162.t000028, 33880.t000001, 29693.t000029, 29932.t000024, 29929.t000299, 29206.t000004, 29586.t000012, 29680.t000039, 30147.t000777, 30147.t000524, 30147.t000240, 30128.t000237, 29585.t000019, 29883.t000030, 29986.t000014, 29685.t000024, 29851.t000142,
29983.t000192, 30131.t000230, 29693.t000055, 29647.t000059, 28693.t000005, 30174.t000308, 30079.t000009, 29844.t000145, 29751.t000073, 27504.t000025, 30146.t000118, 33652.t000001, 30199.t000013, 27916.t000008, 30008.t000028, 29661.t000018, 29901.t000018, 29950.t000038, 29093.t000001, 29727.t000025, 29912.t000065, 28455.t000020, 30174.t000411, 29591.t000004, 29780.t000010,
28822.t000001, 30170.t000485, 30190.t000166, 30190.t000024, 28108.t000005, 29761.t000027, 29705.t000030, 30099.t000010, 29739.t000192, 30028.t000010, 28505.t000001, 29820.t000026, 30128.t000464, 27538.t000011, 29762.t000023, 29983.t000148, 29729.t000011, 30190.t000424, 29804.t000050, 30128.t000234, 29788.t000011, 29915.t000018, 30004.t000001, 29822.t000022, 29851.t000001,
30190.t000533, 29601.t000016, 28281.t000005, 29742.t000062, 29939.t000010, 29848.t000204, 28492.t000015, 29889.t000161, 30131.t000253, 30147.t000257, 30128.t000514, 28007.t000006, 30131.t000060, 29751.t000032, 29916.t000002, 30128.t000297, 42634.t000001, 30099.t000014, 29851.t000012, 29927.t000024, 27985.t000016, 29732.t000019, 30190.t000176, 29722.t000003, 29739.t000155,
29728.t000006, 29696.t000006, 30169.t000189, 29726.t000067, 29864.t000057, 29842.t000100, 29940.t000009, 29953.t000020, 29917.t000069, 39018.t000001, 27613.t000030, 29648.t000029, 29634.t000047, 30146.t000169, 29725.t000004, 28838.t000002, 28657.t000017, 30006.t000002, 29686.t000020, 30170.t000415, 30006.t000005, 30128.t000101, 29693.t000043, 30131.t000423, 30068.t000146,
29900.t000091, 29996.t000003, 30170.t000263, 28806.t000007, 29848.t000269, 28565.t000009, 30190.t000391, 30068.t000112, 30174.t000517, 30221.t000021, 30169.t000407, 29838.t000080, 29843.t000010, 29801.t000133, 29491.t000001, 30048.t000012, 29794.t000163, 29811.t000012, 30190.t000137, 29929.t000270, 30010.t000015, 30026.t000051, 30190.t000221, 30193.t000007, 29929.t000008,
28355.t000003, 30174.t000406, 30190.t000531, 27749.t000014, 29900.t000024, 30174.t000017, 28312.t000003, 29640.t000023, 30170.t000149, 29666.t000058, 28371.t000001, 29950.t000028, 29908.t000081, 29168.t000017, 28505.t000006, 30204.t000012, 30170.t000427, 30147.t000582, 29703.t000020, 29805.t000067, 30170.t000505, 29848.t000157, 30202.t000001, 29676.t000030, 29908.t000296,
29636.t000034, 29603.t000029, 28986.t000003, 30076.t000171, 30045.t000026, 30010.t000003, 29637.t000032, 29801.t000161, 29654.t000012, 29929.t000215, 30060.t000002, 29854.t000043, 29630.t000016, 29693.t000132, 30147.t000323, 30147.t000212, 28842.t000004, 30131.t000176, 29646.t000050, 30170.t000504, 29912.t000095, 29641.t000013, 30225.t000004, 29836.t000023, 29648.t000089,
29308.t000003, 30170.t000640, 29620.t000029, 30179.t000007, 29675.t000004, 29586.t000006, 28312.t000006, 30076.t000126, 29785.t000024, 29801.t000182, 27637.t000009, 29950.t000017, 30190.t000461, 30170.t000264, 30170.t000399, 28930.t000001, 29805.t000036, 30131.t000277, 29820.t000056, 30128.t000002, 29645.t000005, 30174.t000562, 28408.t000008, 30174.t000555, 29841.t000116,
28708.t000003, 30174.t000239, 29569.t000002, 29734.t000009, 29761.t000024, 30147.t000319, 29693.t000062, 29598.t000006, 30076.t000166, 29703.t000068, 30014.t000017, 29854.t000022, 29938.t000033, 30128.t000381, 30068.t000004, 30148.t000086, 30169.t000328, 30138.t000091, 29929.t000003, 28211.t000005, 29595.t000016, 30170.t000078, 29827.t000133, 29603.t000027, 29648.t000026,
27538.t000002, 28842.t000007, 30174.t000491, 29806.t000039, 29932.t000010, 30170.t000418, 30045.t000022, 30059.t000004, 29822.t000131, 28507.t000007, 30206.t000038, 29696.t000005, 29670.t000001, 29737.t000022, 30091.t000001, 29878.t000015, 28962.t000020, 29647.t000075, 29637.t000033, 28838.t000010, 30221.t000025, 28432.t000001, 30025.t000006, 30146.t000193, 30193.t000015,
30099.t000044, 28102.t000005, 29596.t000006, 30025.t000028, 29847.t000007, 29729.t000029, 28492.t000005, 29915.t000011, 27383.t000007, 30072.t000003, 27798.t000010, 29607.t000002, 30024.t000035, 29724.t000033, 30136.t000048, 30018.t000005, 29609.t000025, 30170.t000344, 29633.t000045, 29904.t000166, 30147.t000565, 30174.t000357, 29908.t000171, 28327.t000023, 29851.t000058,
29805.t000062, 30170.t000735, 29889.t000157, 30076.t000116, 28883.t000039, 29589.t000014, 29657.t000008, 29844.t000180, 30190.t000260, 30129.t000025, 29801.t000162, 30147.t000453, 30026.t000066, 27894.t000032, 27766.t000001, 29666.t000048, 29648.t000005, 29780.t000018, 27494.t000001, 29706.t000062, 29822.t000167, 30170.t000446, 29912.t000136, 29734.t000006, 28827.t000008,
28077.t000004, 30075.t000038, 29970.t000057, 30158.t000001, 29772.t000003, 29722.t000002, 33207.t000001, 29703.t000014, 30128.t000327, 30064.t000013, 30076.t000163, 29844.t000149, 29589.t000011, 29633.t000046, 29634.t000001, 29873.t000007, 30180.t000011, 29807.t000007, 29908.t000235, 29728.t000021, 28320.t000075, 28842.t000003, 30131.t000184, 29863.t000012, 30172.t000005,
28281.t000004, 29859.t000002, 30106.t000001, 29851.t000027, 28830.t000014, 30146.t000034, 30170.t000163, 29642.t000008, 29827.t000125, 30128.t000006, 29846.t000001, 30147.t000267, 29950.t000010, 51418.t000001, 30146.t000184, 29823.t000014, 28192.t000013, 29877.t000017, 29747.t000026, 30185.t000015, 29859.t000004, 29827.t000118, 29905.t000015, 30206.t000009, 27395.t000001,
29813.t000076, 29739.t000120, 29684.t000019, 28644.t000011, 29743.t000001, 30190.t000254, 29986.t000083, 29968.t000015, 29790.t000013, 29269.t000009, 29838.t000069, 30146.t000175, 29738.t000029, 29676.t000071, 29739.t000147, 29883.t000034, 30078.t000043, 29822.t000027, 30170.t000475, 28610.t000001, 29863.t000069, 30174.t000033, 28616.t000001, 29970.t000010, 29647.t000119,
29598.t000030, 30169.t000262, 29439.t000002, 29773.t000004, 30014.t000018, 29904.t000076, 29816.t000028, 29851.t000043, 30174.t000172, 29222.t000012, 29904.t000004, 29983.t000095, 29912.t000053, 29970.t000025, 27623.t000002, 29986.t000043, 29637.t000005, 30064.t000003, 30183.t000020, 30178.t000030, 29269.t000013, 30169.t000203, 29577.t000002, 30190.t000117, 29168.t000016,
29842.t000043, 29726.t000166, 29841.t000141, 30162.t000045, 30076.t000203, 28035.t000009, 29912.t000205, 28752.t000019, 29904.t000138, 30169.t000319, 29634.t000096, 29631.t000035, 27769.t000001, 30174.t000212, 28098.t000004, 47721.t000001, 29624.t000007, 29842.t000213, 30147.t000193, 29044.t000007, 30190.t000562, 27955.t000007, 29830.t000004, 29942.t000004, 29681.t000011,
29883.t000019, 30147.t000436, 29742.t000022, 30042.t000024, 28833.t000006, 29897.t000013, 27985.t000056, 30131.t000179, 29912.t000285, 30076.t000227, 30174.t000021, 29933.t000018, 29822.t000005, 29636.t000028, 30170.t000037, 28281.t000001, 30128.t000089, 30074.t000011, 30128.t000399, 29681.t000027, 30170.t000040, 30146.t000102, 29827.t000037, 29641.t000018, 29657.t000021
